Purine metabolism - Malania oleifera
KEGG pathway mof00230
Organism: Malania oleifera (Eukaryotes > Plants > Eudicots > Ximeniaceae)
Derived from the reference map by orthology, which does not show that the pathway is active here.
Class: Metabolism > Nucleotide metabolism

## De novo purine biosynthesis, PRPP + glutamine => IMP (module M00048, complete in this genome)
1. 5-Phospho-alpha-D-ribose 1-diphosphate + L-Glutamine => 5-Phosphoribosylamine. 5-Phosphoribosylamine + Diphosphate + L-Glutamate <=> L-Glutamine + 5-Phospho-alpha-D-ribose 1-diphosphate + H2O (R01072, EC 2.4.2.14). Catalysed by amidophosphoribosyltransferase: 131156422.
2. 5-Phosphoribosylamine => 5'-Phosphoribosylglycinamide. ATP + 5-Phosphoribosylamine + Glycine <=> ADP + Orthophosphate + 5'-Phosphoribosylglycinamide (R04144, EC 6.3.4.13). Catalysed by phosphoribosylamine---glycine ligase: 131165831.
3. 5'-Phosphoribosylglycinamide => 5'-Phosphoribosyl-N-formylglycinamide. 10-Formyltetrahydrofolate + 5'-Phosphoribosylglycinamide <=> Tetrahydrofolate + 5'-Phosphoribosyl-N-formylglycinamide (R04325, EC 2.1.2.2). Catalysed by phosphoribosylglycinamide formyltransferase: 131146934.
4. 5'-Phosphoribosyl-N-formylglycinamide => 2-(Formamido)-N1-(5'-phosphoribosyl)acetamidine. ATP + 5'-Phosphoribosyl-N-formylglycinamide + L-Glutamine + H2O <=> ADP + Orthophosphate + 2-(Formamido)-N1-(5'-phosphoribosyl)acetamidine + L-Glutamate (R04463, EC 6.3.5.3). Catalysed by phosphoribosylformylglycinamidine synthase: 131146921.
5. 2-(Formamido)-N1-(5'-phosphoribosyl)acetamidine => Aminoimidazole ribotide. ATP + 2-(Formamido)-N1-(5'-phosphoribosyl)acetamidine <=> ADP + Orthophosphate + Aminoimidazole ribotide (R04208, EC 6.3.3.1). Catalysed by phosphoribosylformylglycinamidine cyclo-ligase: 131155197.
6. Aminoimidazole ribotide => 5-Carboxyamino-1-(5-phospho-D-ribosyl)imidazole. Reaction R07404. No gene is listed for this step.
7. 5-Carboxyamino-1-(5-phospho-D-ribosyl)imidazole <=> 1-(5-Phospho-D-ribosyl)-5-amino-4-imidazolecarboxylate. Reaction R07405. No gene is listed for this step.
- Alternative to steps 6-7: Aminoimidazole ribotide <=> 1-(5-Phospho-D-ribosyl)-5-amino-4-imidazolecarboxylate. 1-(5-Phospho-D-ribosyl)-5-amino-4-imidazolecarboxylate <=> Aminoimidazole ribotide + CO2 (R04209, EC 4.1.1.21). Catalysed by phosphoribosylaminoimidazole carboxylase: 131160176.
8. 1-(5-Phospho-D-ribosyl)-5-amino-4-imidazolecarboxylate <=> 1-(5'-Phosphoribosyl)-5-amino-4-(N-succinocarboxamide)-imidazole. ATP + 1-(5-Phospho-D-ribosyl)-5-amino-4-imidazolecarboxylate + L-Aspartate <=> ADP + Orthophosphate + 1-(5'-Phosphoribosyl)-5-amino-4-(N-succinocarboxamide)-imidazole (R04591, EC 6.3.2.6). Catalysed by phosphoribosylaminoimidazole-succinocarboxamide synthase: 131162351.
9. 1-(5'-Phosphoribosyl)-5-amino-4-(N-succinocarboxamide)-imidazole <=> 1-(5'-Phosphoribosyl)-5-amino-4-imidazolecarboxamide. 1-(5'-Phosphoribosyl)-5-amino-4-(N-succinocarboxamide)-imidazole <=> Fumarate + 1-(5'-Phosphoribosyl)-5-amino-4-imidazolecarboxamide (R04559, EC 4.3.2.2). Catalysed by adenylosuccinate lyase: 131167014.
10. 1-(5'-Phosphoribosyl)-5-amino-4-imidazolecarboxamide => 1-(5'-Phosphoribosyl)-5-formamido-4-imidazolecarboxamide. 10-Formyltetrahydrofolate + 1-(5'-Phosphoribosyl)-5-amino-4-imidazolecarboxamide <=> Tetrahydrofolate + 1-(5'-Phosphoribosyl)-5-formamido-4-imidazolecarboxamide (R04560, EC 2.1.2.3). Catalysed by phosphoribosylaminoimidazolecarboxamide formyltransferase / IMP cyclohydrolase: 131159793.
11. 1-(5'-Phosphoribosyl)-5-formamido-4-imidazolecarboxamide <=> IMP. IMP + H2O <=> 1-(5'-Phosphoribosyl)-5-formamido-4-imidazolecarboxamide (R01127, EC 3.5.4.10). Catalysed by phosphoribosylaminoimidazolecarboxamide formyltransferase / IMP cyclohydrolase: 131159793.

## Guanine ribonucleotide biosynthesis, IMP => GDP,GTP (module M00050, complete in this genome)
1. IMP => Xanthosine 5'-phosphate. IMP + NAD+ + H2O <=> Xanthosine 5'-phosphate + NADH + H+ (R01130, EC 1.1.1.205). Catalysed by IMP dehydrogenase: 131144328.
2. Xanthosine 5'-phosphate => GMP. ATP + Xanthosine 5'-phosphate + Ammonia <=> AMP + Diphosphate + GMP (R01230, EC 6.3.5.2). Catalysed by GMP synthase (glutamine-hydrolysing): 131164821. Alternatively: ATP + Xanthosine 5'-phosphate + L-Glutamine + H2O <=> AMP + Diphosphate + GMP + L-Glutamate (R01231, EC 6.3.5.2). Catalysed by GMP synthase (glutamine-hydrolysing): 131164821.
3. GMP <=> GDP. ATP + GMP <=> ADP + GDP (R00332, EC 2.7.4.8). Catalysed by guanylate kinase: 131149710, 131150231, 131167369.
4. GDP <=> GTP. ATP + GDP <=> ADP + GTP (R00330, EC 2.7.4.6). Catalysed by nucleoside-diphosphate kinase: 131157025, 131159495, 131160117.

## Adenine ribonucleotide biosynthesis, IMP => ADP,ATP (module M00049, complete in this genome)
1. IMP => N6-(1,2-Dicarboxyethyl)-AMP. GTP + IMP + L-Aspartate <=> GDP + Orthophosphate + N6-(1,2-Dicarboxyethyl)-AMP (R01135, EC 6.3.4.4). Catalysed by adenylosuccinate synthase: 131167641.
2. N6-(1,2-Dicarboxyethyl)-AMP => AMP. N6-(1,2-Dicarboxyethyl)-AMP <=> Fumarate + AMP (R01083, EC 4.3.2.2). Catalysed by adenylosuccinate lyase: 131167014.
3. AMP <=> ADP. ATP + AMP <=> 2 ADP (R00127, EC 2.7.4.3). Catalysed by adenylate kinase: 131148740, 131157907, 131159461, 131159468, 131161994, 131167077, 131168160; adenylate kinase: 131149848.
4. ADP <=> ATP. ATP + NDP <=> ADP + Nucleoside triphosphate (R00331, EC 2.7.4.6). Catalysed by nucleoside-diphosphate kinase: 131157025, 131159495, 131160117.

## Deoxyribonucleotide biosynthesis, ADP/GDP/CDP/UDP => dATP/dGTP/dCTP/dUTP (module M00053, complete in this genome)
1. ADP => dADP. dADP + Thioredoxin disulfide + H2O <=> Thioredoxin + ADP (R02017, EC 1.17.4.1). Catalysed by ribonucleoside-diphosphate reductase subunit M1: 131160456; ribonucleoside-diphosphate reductase subunit M2: 131150234, 131154900, 131155309, 131168333.
2. dADP <=> dATP. ATP + dADP <=> ADP + dATP (R01137, EC 2.7.4.6). Catalysed by nucleoside-diphosphate kinase: 131157025, 131159495, 131160117.
3. New starting compound: GDP => dGDP. dGDP + Thioredoxin disulfide + H2O <=> GDP + Thioredoxin (R02019, EC 1.17.4.1). Catalysed by ribonucleoside-diphosphate reductase subunit M1: 131160456; ribonucleoside-diphosphate reductase subunit M2: 131150234, 131154900, 131155309, 131168333.
4. dGDP <=> dGTP. ATP + dGDP <=> ADP + dGTP (R01857, EC 2.7.4.6). Catalysed by nucleoside-diphosphate kinase: 131157025, 131159495, 131160117.
5. New starting compound: CDP => dCDP. dCDP + Thioredoxin disulfide + H2O <=> Thioredoxin + CDP (R02024, EC 1.17.4.1). Catalysed by ribonucleoside-diphosphate reductase subunit M1: 131160456; ribonucleoside-diphosphate reductase subunit M2: 131150234, 131154900, 131155309, 131168333.
6. dCDP => dCTP. ATP + dCDP <=> ADP + dCTP (R02326, EC 2.7.4.6). Catalysed by nucleoside-diphosphate kinase: 131157025, 131159495, 131160117.
7. New starting compound: UDP => dUDP. dUDP + Thioredoxin disulfide + H2O <=> Thioredoxin + UDP (R02018, EC 1.17.4.1). Catalysed by ribonucleoside-diphosphate reductase subunit M1: 131160456; ribonucleoside-diphosphate reductase subunit M2: 131150234, 131154900, 131155309, 131168333.
8. dUDP => dUTP. ATP + dUDP <=> ADP + dUTP (R02331, EC 2.7.4.6). Catalysed by nucleoside-diphosphate kinase: 131157025, 131159495, 131160117.

## Adenine ribonucleotide degradation, AMP => Urate (module M00958, partly present)
1. AMP => IMP. AMP + H2O <=> IMP + Ammonia (R00181, EC 3.5.4.6). Catalysed by AMP deaminase: 131144506, 131168026.
2. IMP => Inosine. IMP + H2O <=> Inosine + Orthophosphate (R01126, EC 3.1.3.5). Catalysed by 5'/3'-nucleotidase: 131151076, 131164939.
3. From the substrate of step 1: AMP => Adenosine. AMP + H2O <=> Adenosine + Orthophosphate (R00183, EC 3.1.3.5). Catalysed by 5'/3'-nucleotidase: 131151076, 131164939.
4. Adenosine => Inosine. Reaction R01560. No gene is listed for this step.
5. Inosine <=> Hypoxanthine. Reaction R01863. No gene is listed for this step.
6. Hypoxanthine => Xanthine. Hypoxanthine + NAD+ + H2O <=> Xanthine + NADH + H+ (R01768, EC 1.17.1.4). Catalysed by xanthine dehydrogenase/oxidase: 131147922. Alternatively: Hypoxanthine + Oxygen + H2O <=> Xanthine + Hydrogen peroxide (R01769, EC 1.17.3.2). Catalysed by xanthine dehydrogenase/oxidase: 131147922.
7. Xanthine => Urate. Xanthine + NAD+ + H2O <=> Urate + NADH + H+ (R02103, EC 1.17.1.4). Catalysed by xanthine dehydrogenase/oxidase: 131147922. Alternatively: Xanthine + H2O + Oxygen <=> Urate + Hydrogen peroxide (R02107, EC 1.17.3.2). Catalysed by xanthine dehydrogenase/oxidase: 131147922.

## Purine degradation, xanthine => urea (module M00546, partly present)
1. Xanthine => Urate. Reaction R02103 (131147922), as in step 7 of module M00958. Alternatively: Reaction R02107 (131147922), as in step 7 of module M00958.
2. Urate => 5-Hydroxyisourate. Urate + Oxygen + H2O <=> 5-Hydroxyisourate + Hydrogen peroxide (R02106, EC 1.7.3.3). Catalysed by urate oxidase: 131165276.
3. 5-Hydroxyisourate => 5-Hydroxy-2-oxo-4-ureido-2,5-dihydro-1H-imidazole-5-carboxylate. 5-Hydroxyisourate + H2O <=> 5-Hydroxy-2-oxo-4-ureido-2,5-dihydro-1H-imidazole-5-carboxylate (R06601, EC 3.5.2.17). Catalysed by 5-hydroxyisourate hydrolase / 2-oxo-4-hydroxy-4-carboxy-5-ureidoimidazoline decarboxylase: 131166066.
4. 5-Hydroxy-2-oxo-4-ureido-2,5-dihydro-1H-imidazole-5-carboxylate => (S)-Allantoin. 5-Hydroxy-2-oxo-4-ureido-2,5-dihydro-1H-imidazole-5-carboxylate <=> (S)-Allantoin + CO2 (R06604, EC 4.1.1.97). Catalysed by 5-hydroxyisourate hydrolase / 2-oxo-4-hydroxy-4-carboxy-5-ureidoimidazoline decarboxylase: 131166066.
5. (S)-Allantoin <=> Allantoate. (S)-Allantoin + H2O <=> Allantoate (R02425, EC 3.5.2.5). Catalysed by allantoinase: 131144571.
6. Allantoate <=> Urea. Reaction R02422. No gene is listed for this step.

## Further reactions
- GMP => Guanosine. GMP + H2O <=> Guanosine + Orthophosphate (R01227, EC 3.1.3.5). Catalysed by 5'/3'-nucleotidase: 131151076, 131164939.
- D-Ribose 5-phosphate => 5-Phospho-alpha-D-ribose 1-diphosphate. ATP + D-Ribose 5-phosphate <=> AMP + 5-Phospho-alpha-D-ribose 1-diphosphate (R01049, EC 2.7.6.1). Catalysed by ribose-phosphate pyrophosphokinase: 131163888, 131166134.
- 1-(5'-Phosphoribosyl)-5-amino-4-imidazolecarboxamide <=> 5-Amino-4-imidazolecarboxyamide. 1-(5'-Phosphoribosyl)-5-amino-4-imidazolecarboxamide + Diphosphate <=> 5-Amino-4-imidazolecarboxyamide + 5-Phospho-alpha-D-ribose 1-diphosphate (R04378, EC 2.4.2.7). Catalysed by adenine phosphoribosyltransferase: 131150994, 131158221, 131163072, 131164788.
- Hypoxanthine => IMP. IMP + Diphosphate <=> Hypoxanthine + 5-Phospho-alpha-D-ribose 1-diphosphate (R01132, EC 2.4.2.8). Catalysed by hypoxanthine phosphoribosyltransferase: 131162467.
- dAMP <=> dADP. ATP + dAMP <=> ADP + dADP (R01547, EC 2.7.4.3). Catalysed by adenylate kinase: 131148740, 131157907, 131159461, 131159468, 131161994, 131167077, 131168160; adenylate kinase: 131149848.
- dAMP <=> Deoxyadenosine. dAMP + H2O <=> Deoxyadenosine + Orthophosphate (R02088, EC 3.1.3.5, 3.1.3.89). Catalysed by 5'/3'-nucleotidase: 131151076, 131164939; 5'-deoxynucleotidase: 131153590, 131157036.
- Adenine => 8-Hydroxyadenine. Adenine + NAD+ + H2O <=> 8-Hydroxyadenine + NADH + H+ (R12987, EC 1.17.1.4). Catalysed by xanthine dehydrogenase/oxidase: 131147922.
- 8-Hydroxyadenine => 2,8-Dihydroxyadenine. 8-Hydroxyadenine + NAD+ + H2O <=> 2,8-Dihydroxyadenine + NADH + H+ (R12988, EC 1.17.1.4). Catalysed by xanthine dehydrogenase/oxidase: 131147922.
- 8-Hydroxyadenine => 2,8-Dihydroxyadenine. 8-Hydroxyadenine + H2O + Oxygen <=> 2,8-Dihydroxyadenine + Hydrogen peroxide (R12990, EC 1.17.3.2). Catalysed by xanthine dehydrogenase/oxidase: 131147922.
- Adenine => 8-Hydroxyadenine. Adenine + H2O + Oxygen <=> 8-Hydroxyadenine + Hydrogen peroxide (R12989, EC 1.17.3.2). Catalysed by xanthine dehydrogenase/oxidase: 131147922.
- AMP <=> Adenine. AMP + Diphosphate <=> Adenine + 5-Phospho-alpha-D-ribose 1-diphosphate (R00190, EC 2.4.2.7). Catalysed by adenine phosphoribosyltransferase: 131150994, 131158221, 131163072, 131164788.
- Adenosine <=> AMP. ATP + Adenosine <=> ADP + AMP (R00185, EC 2.7.1.20). Catalysed by adenosine kinase: 131165389, 131167925.
- Xanthine => Xanthosine 5'-phosphate. Xanthosine 5'-phosphate + Diphosphate <=> Xanthine + 5-Phospho-alpha-D-ribose 1-diphosphate (R02142, EC 2.4.2.8). Catalysed by hypoxanthine phosphoribosyltransferase: 131162467.
- Xanthosine 5'-phosphate => Xanthosine. Xanthosine 5'-phosphate + H2O <=> Xanthosine + Orthophosphate (R02719, EC 3.1.3.5). Catalysed by 5'/3'-nucleotidase: 131151076, 131164939.
- Allantoate => (S)-Ureidoglycine. Allantoate + H2O <=> (S)-Ureidoglycine + Ammonia + CO2 (R02423, EC 3.5.3.9). Catalysed by allantoate deiminase: 131160738.
- (S)-Ureidoglycine => (S)-Ureidoglycolate. (S)-Ureidoglycine + H2O <=> (S)-Ureidoglycolate + Ammonia (R05554, EC 3.5.3.26). Catalysed by (S)-ureidoglycine aminohydrolase: 131164502.
- (S)-Ureidoglycolate <=> Ammonia + CO2 + Glyoxylate. (S)-Ureidoglycolate + H2O <=> Glyoxylate + 2 Ammonia + CO2 (R00469, EC 3.5.1.116). Catalysed by ureidoglycolate amidohydrolase: 131151031.
- Urea => HCO3- + Ammonia. Urea + 2 H2O <=> HCO3- + 2 Ammonia (R13420, EC 3.5.1.5). Catalysed by urease: 131144716.
- ADP => AMP. ADP + H2O <=> AMP + Orthophosphate (R00122, EC 3.6.1.5). Catalysed by apyrase: 131144630, 131148009.
- P1,P4-Bis(5'-adenosyl)tetraphosphate => ATP. P1,P4-Bis(5'-adenosyl)tetraphosphate + H2O <=> ATP + AMP (R00184, EC 3.6.1.17). Catalysed by bis(5'-nucleosidyl)-tetraphosphatase: 131153177.
- ATP => ADP. ATP + H2O <=> ADP + Orthophosphate (R00086, EC 3.6.1.15, 3.6.1.5). Catalysed by apyrase: 131144630, 131148009; nucleoside-triphosphatase: 131151635.
- ATP => AMP. ATP + H2O <=> AMP + Diphosphate (R00087, EC 3.6.1.9). Catalysed by ectonucleotide pyrophosphatase/phosphodiesterase family member 1/3: 131157289.
- Guanine => GMP. GMP + Diphosphate <=> Guanine + 5-Phospho-alpha-D-ribose 1-diphosphate (R01229, EC 2.4.2.8). Catalysed by hypoxanthine phosphoribosyltransferase: 131162467.
- GDP => GMP. GDP + H2O <=> GMP + Orthophosphate (R00328, EC 3.6.1.5). Catalysed by apyrase: 131144630, 131148009.
- dGTP => dGMP. dGTP + H2O <=> dGMP + Diphosphate (R01855, EC 3.6.1.-). Catalysed by XTP/dITP diphosphohydrolase: 131151301.
- dGMP <=> Deoxyguanosine. dGMP + H2O <=> Deoxyguanosine + Orthophosphate (R01968, EC 3.1.3.5, 3.1.3.89). Catalysed by 5'/3'-nucleotidase: 131151076, 131164939; 5'-deoxynucleotidase: 131153590, 131157036.
- dGMP <=> dGDP. ATP + dGMP <=> ADP + dGDP (R02090, EC 2.7.4.8). Catalysed by guanylate kinase: 131149710, 131150231, 131167369.
- N6-Succino-2-amino-2'-deoxyadenylate => dZMP. N6-Succino-2-amino-2'-deoxyadenylate <=> dZMP + Fumarate (R12851, EC 4.3.2.2). Catalysed by adenylosuccinate lyase: 131167014.
- dZMP => dZDP. dZMP + ATP <=> dZDP + ADP (R12852, EC 2.7.4.8). Catalysed by guanylate kinase: 131149710, 131150231, 131167369.
- dZDP => dZTP. dZDP + ATP <=> dZTP + ADP (R12853, EC 2.7.4.6). Catalysed by nucleoside-diphosphate kinase: 131157025, 131159495, 131160117.
- GTP => GDP. GTP + H2O <=> GDP + Orthophosphate (R00335, EC 3.6.1.5). Catalysed by apyrase: 131144630, 131148009.
- GTP => GMP. GTP + H2O <=> GMP + Diphosphate (R00426, EC 3.6.1.9). Catalysed by ectonucleotide pyrophosphatase/phosphodiesterase family member 1/3: 131157289.
- GTP => Guanosine 3'-diphosphate 5'-triphosphate. ATP + GTP <=> AMP + Guanosine 3'-diphosphate 5'-triphosphate (R00429, EC 2.7.6.5). Catalysed by GTP pyrophosphokinase: 131151663, 131155167, 131163748.
- GTP => 3',5'-Cyclic GMP. GTP <=> 3',5'-Cyclic GMP + Diphosphate (R00434, EC 4.6.1.2). Catalysed by phytosulfokine receptor 1: 131154434; leucine-rich repeat receptor-like protein kinase PEPR: 131146061.
- GTP => P1,P4-Bis(5'-guanosyl) tetraphosphate. P1,P4-Bis(5'-guanosyl) tetraphosphate + H2O <=> GTP + GMP (R01232, EC 3.6.1.17). Catalysed by bis(5'-nucleosidyl)-tetraphosphatase: 131153177.
- P1,P3-Bis(5'-adenosyl) triphosphate => ADP. P1,P3-Bis(5'-adenosyl) triphosphate + H2O <=> ADP + AMP (R00187, EC 3.6.1.29). Catalysed by bis(5'-adenosyl)-triphosphatase: 131155318.
- ITP => IDP. ITP + H2O <=> IDP + Orthophosphate (R00719, EC 3.6.1.5). Catalysed by apyrase: 131144630, 131148009.
- IDP <=> ITP. ATP + IDP <=> ADP + ITP (R00722, EC 2.7.4.6). Catalysed by nucleoside-diphosphate kinase: 131157025, 131159495, 131160117.
- ITP => IMP. ITP + H2O <=> IMP + Diphosphate (R00720, EC 3.6.1.66). Catalysed by XTP/dITP diphosphohydrolase: 131151301.
- IDP => IMP. IDP + H2O <=> IMP + Orthophosphate (R00961, EC 3.6.1.5). Catalysed by apyrase: 131144630, 131148009.
- ADP-ribose => D-Ribose 5-phosphate. ADP-ribose + H2O <=> AMP + D-Ribose 5-phosphate (R01054, EC 3.6.1.13, 3.6.1.53). Catalysed by manganese-dependent ADP-ribose/CDP-alcohol diphosphatase: 131145537; ADP-ribose/FAD diphosphatase: 131167969; ADP-ribose/NAD+ diphosphatase: 131154026, 131165058.
- ADP-ribose => alpha-D-Ribose 1-phosphate. ADP-ribose + H2O <=> alpha-D-Ribose 1-phosphate + AMP (R01885, EC 3.6.1.21). Catalysed by ADP-sugar diphosphatase: 131164168.
- alpha-D-Ribose 1-phosphate <=> D-Ribose 5-phosphate (R01057, EC 5.4.2.2). Catalysed by phosphoglucomutase: 131145979, 131152862.
- P1,P4-Bis(5'-xanthosyl) tetraphosphate => XTP. P1,P4-Bis(5'-xanthosyl) tetraphosphate + H2O <=> XTP + Xanthosine 5'-phosphate (R02805, EC 3.6.1.17). Catalysed by bis(5'-nucleosidyl)-tetraphosphatase: 131153177.
- XTP => Xanthosine 5'-phosphate. XTP + H2O <=> Xanthosine 5'-phosphate + Diphosphate (R02720, EC 3.6.1.66). Catalysed by XTP/dITP diphosphohydrolase: 131151301.
- dIDP <=> dITP. ATP + dIDP <=> ADP + dITP (R03530, EC 2.7.4.6). Catalysed by nucleoside-diphosphate kinase: 131157025, 131159495, 131160117.
- dITP => 2'-Deoxyinosine 5'-phosphate. dITP + H2O <=> 2'-Deoxyinosine 5'-phosphate + Diphosphate (R03531, EC 3.6.1.66). Catalysed by XTP/dITP diphosphohydrolase: 131151301.
- 3'-AMP => Adenosine. 3'-AMP + H2O <=> Adenosine + Orthophosphate (R01562, EC 3.1.3.6). Catalysed by 5'/3'-nucleotidase: 131151076, 131164939.
- Guanosine 3'-phosphate => Guanosine. Guanosine 3'-phosphate + H2O <=> Guanosine + Orthophosphate (R02148, EC 3.1.3.6). Catalysed by 5'/3'-nucleotidase: 131151076, 131164939.
- Sulfate => Adenylyl sulfate. ATP + Sulfate <=> Diphosphate + Adenylyl sulfate (R00529, EC 2.7.7.4). Catalysed by 3'-phosphoadenosine 5'-phosphosulfate synthase: 131150412, 131161397.
- Adenylyl sulfate => 3'-Phosphoadenylyl sulfate. ATP + Adenylyl sulfate <=> ADP + 3'-Phosphoadenylyl sulfate (R00509, EC 2.7.1.25). Catalysed by adenylylsulfate kinase: 131165669, 131167866; 3'-phosphoadenosine 5'-phosphosulfate synthase: 131150412, 131161397.

## Modules complete in this genome
- De novo purine biosynthesis, PRPP + glutamine => IMP (M00048)
- Adenine ribonucleotide biosynthesis, IMP => ADP,ATP (M00049)
- Guanine ribonucleotide biosynthesis, IMP => GDP,GTP (M00050)
- Deoxyribonucleotide biosynthesis, ADP/GDP/CDP/UDP => dATP/dGTP/dCTP/dUTP (M00053)
- PRPP biosynthesis, ribose-5P => PRPP (M00005)
